Citrulline biosynthesis

Organism: Trifolium pratense
Source: Plant Reactome R-TPR-1119495; GO: L-citrulline biosynthetic process (GO:0019240)

Inferred computationally, by protein orthology, from the curated rice pathway; names of forms and residue numbers follow that pathway's proteins.

Part of: Amino acid biosynthesis

Steps, following the curated links (steps without a link are placed after those that make their inputs):

Step 1: Glutaminase
Inputs: L-Gln + H2O
Outputs: L-Glu + NH3
Location: cytosol
Catalysed by: glutaminase, glutaminase activity (EC 3.5.1.2)
Where:
  L-Gln = L-glutamine zwitterion
  L-Glu = L-glutamate(1-)
  glutaminase = any of Homologues of LOC_Os02g47850, Tp57577_TGAC_v2_gene17849
  Homologues of LOC_Os02g47850 = any of Tp57577_TGAC_v2_gene3506, LOC123915844
Leads to: step 2

Step 2: glutamate 5-kinase
Inputs: L-Glu + ATP
Outputs: L-glutamate-5-phosphate + ADP
Location: cytosol
Catalysed by: Homologues of Glutamate 5-kinase/Glutamate-5-semialdehyde dehydrogenase (LOC_OS05G38150), glutamate 5-kinase activity (EC 2.7.2.11)
Where:
  L-glutamate-5-phosphate = L-gamma-glutamyl phosphate
  Homologues of Glutamate 5-kinase/Glutamate-5-semialdehyde dehydrogenase (LOC_OS05G38150) = any of LOC123919541, LOC123889273
Leads to: step 3

Step 3: glutamate-5-semialdehyde dehydrogenase
Inputs: L-glutamate-5-phosphate + NADPH + H+
Outputs: L-Glu5S + Pi + NADP+
Location: cytosol
Catalysed by: Homologues of Glutamate 5-kinase/Glutamate-5-semialdehyde dehydrogenase (LOC_OS05G38150), glutamate-5-semialdehyde dehydrogenase (NADP+) activity (EC 1.2.1.41)
Where:
  L-Glu5S = L-glutamic 5-semialdehyde zwitterion
Leads to: step 5
Leads on, in another pathway, to: ornithine aminotransferase (in Proline biosynthesis V (from arginine))

Step 4: arginase
Inputs: L-Arg + H2O
Outputs: L-Orn + Urea
Location: cytosol
Catalysed by: Homologues of arginase (LOC_Os04g01590), arginase activity (EC 3.5.3.1)
Where:
  L-Arg = L-argininium(1+)
  L-Orn = L-ornithinium(1+)
  Homologues of arginase (LOC_Os04g01590) = any of Tp57577_TGAC_v2_gene7597, Tp57577_TGAC_v2_gene7599
Leads to: step 5, step 6
Leads on, in another pathway, to: ornithine carbamoyltransferase (in Proline biosynthesis V (from arginine)); ornithine aminotransferase (in Proline biosynthesis V (from arginine)); Conversion of L-Ornithine to L-citrulline (in Arginine biosynthesis)

Step 5: ornithine aminotransferase (L-glutamate-5-semialdehyde to L-ornithine)
Inputs: L-Glu + L-Glu5S
Outputs: L-Orn + 2OG
Location: cytosol
Where:
  2OG = 2-oxoglutarate(2-)
Follows, from another pathway: ornithine carbamoyltransferase (in Proline biosynthesis V (from arginine))

Step 6: ornithine carbamoyltransferase (L-ornithine to L-citrulline)
Inputs: L-Orn + CAP
Outputs: L-Cit + Pi
Location: cytosol
Where:
  CAP = carbamoyl phosphate(2-)
  L-Cit = L-citrulline zwitterion
Follows, from another pathway: ornithine aminotransferase (in Proline biosynthesis V (from arginine))

Step 7: Proline dehydrogenase
Inputs: FAD + L-Pro
Outputs: FADH2 + 1PYR-5COOH
Location: mitochondrial matrix
Catalysed by: Homologues of Proline dehydrogenase, proline dehydrogenase activity (EC 1.5.5.2)
Where:
  L-Pro = L-proline zwitterion
  1PYR-5COOH = (S)-1-pyrroline-5-carboxylate
  Homologues of Proline dehydrogenase = any of Tp57577_TGAC_v2_gene3277, Tp57577_TGAC_v2_gene27153
Leads on, in another pathway, to: 1-pyrroline-5-carboxylate dehydrogenase (in Proline degradation)

Members (9): LOC123889273, LOC123915844, LOC123919541, Tp57577_TGAC_v2_gene17849, Tp57577_TGAC_v2_gene27153, Tp57577_TGAC_v2_gene3277, Tp57577_TGAC_v2_gene3506, Tp57577_TGAC_v2_gene7597, Tp57577_TGAC_v2_gene7599